NAD(+) biosynthesis in Lujinxingia vulgaris

Class: Cofactor biosynthesis. Proteins placed by automatic annotation (unreviewed entries).

Sub-pathway: iminoaspartate from L-aspartate (oxidase route)
Step 1 of 1: L-aspartate oxidase (EC 1.4.3.16). Genes: nadB (FRC98_15885, A0A5C6X3K5)
  L-aspartate + O2 = iminosuccinate + H2O2 [RHEA:25876]

Sub-pathway: nicotinate D-ribonucleotide from nicotinate
Step 1 of 1: nicotinate phosphoribosyltransferase (EC 6.3.4.21). Genes: FRC98_00485 (A0A5C6XEF8)
  5-phospho-alpha-D-ribose 1-diphosphate + nicotinate + ATP + H2O = nicotinate beta-D-ribonucleotide + ADP + phosphate + diphosphate [RHEA:36163]

Sub-pathway: quinolinate from L-kynurenine
Step 2 of 3: kynureninase (EC 3.7.1.3). Genes: kynU (FRC98_14170, A0A5C6XEJ2)
  L-kynurenine + H2O = anthranilate + L-alanine + H(+) [RHEA:16813]
  3-hydroxy-L-kynurenine + H2O = 3-hydroxyanthranilate + L-alanine + H(+) [RHEA:25143]
Step 3 of 3: 3-hydroxyanthranilate 3,4-dioxygenase (EC 1.13.11.6). Genes: nbaC (FRC98_14155, A0A5C6XF98)
  3-hydroxyanthranilate + O2 = (2Z,4Z)-2-amino-3-carboxymuconate 6-semialdehyde [RHEA:17953]

Sub-pathway: nicotinate D-ribonucleotide from quinolinate
Step 1 of 1: nicotinate-nucleotide diphosphorylase (carboxylating) (EC 2.4.2.19). Genes: nadC (FRC98_14650, A0A5C6X465)
  nicotinate beta-D-ribonucleotide + CO2 + diphosphate = quinolinate + 5-phospho-alpha-D-ribose 1-diphosphate + 2 H(+) [RHEA:12733]

Sub-pathway: deamido-NAD(+) from nicotinate D-ribonucleotide
Step 1 of 1: nicotinate-nucleotide adenylyltransferase (EC 2.7.7.18). Genes: nadD (FRC98_01985, A0A5C6XH46)
  nicotinate beta-D-ribonucleotide + ATP + H(+) = deamido-NAD(+) + diphosphate [RHEA:22860]

Sub-pathway: NAD(+) from deamido-NAD(+) (L-Gln route)
Step 1 of 1: NAD(+) synthase (glutamine-hydrolyzing) (EC 6.3.5.1). Genes: nadE (FRC98_18045, A0A5C6WZ49)
  deamido-NAD(+) + L-glutamine + ATP + H2O = L-glutamate + AMP + diphosphate + NAD(+) + H(+) [RHEA:24384]

Not placed at a step:
Other members. Genes: nadA (FRC98_15880, A0A5C6XA95)
